Protein homeostasis > ubiquitin-proteasome system > 26S proteasome > 20S core particle > beta-type components > component beta type-5
Triticum turgidum, MapMan bin assignment (PLAZA 5.0)

Identifier: 19.2.5.1.2.5
Parent bin: Protein homeostasis > ubiquitin-proteasome system > 26S proteasome > 20S core particle > beta-type components

Genes assigned to this bin (1):
- TRITD7Bv1G002440
